Malonyl-CoA biosynthesis in Marinobacter vinifirmus

Class: Lipid metabolism. Proteins placed by automatic annotation (unreviewed entries).

Sub-pathway: malonyl-CoA from acetyl-CoA
Step 1 of 1: biotin carboxylase (EC 6.3.4.14). Genes: B9Q17_00455 (A0A259VYU6), B9Q17_15250 (A0A7Z1DXM7)
  N(6)-biotinyl-L-lysyl-[protein] + hydrogencarbonate + ATP = N(6)-carboxybiotinyl-L-lysyl-[protein] + ADP + phosphate + H(+) [RHEA:13501]
Step 1 of 1: acetyl-CoA carboxytransferase (EC 2.1.3.15). Genes: accA (B9Q17_05055, A0A259VY31), accD (B9Q17_03375, A0A259W3L8)
  N(6)-carboxybiotinyl-L-lysyl-[protein] + acetyl-CoA = N(6)-biotinyl-L-lysyl-[protein] + malonyl-CoA [RHEA:54728]
